Organism: Ovis aries

Receptors in cell-cell communication lists:
- EFNA1: listed by ConnectomeDB2025; inferred from the human pair; PMID 15777695, 22568954
- EFNA2: listed by ConnectomeDB2025; inferred from the human pair; PMID 15777695, 22568954
- EFNA3: listed by ConnectomeDB2025; inferred from the human pair; PMID 15777695, 22568954
- EFNA5: listed by ConnectomeDB2025; inferred from the human pair; PMID 15777695, 22568954
- ENSOARG00020007956: listed by ConnectomeDB2025; inferred from the human pair; PMID 15777695, 22568954

Ligand: EPHA2